Organism: Halalkalibaculum roseum. Proteins placed by automatic annotation (unreviewed entries).

Sub-pathway: AMP from ADP
Step 1 of 1: adenylate kinase (EC 2.7.4.3). Genes: adk (G3570_14690, A0A6M1TCM5)
  AMP + ATP = 2 ADP [RHEA:12973]

Sub-pathway: AMP from adenine
Step 1 of 1: adenine phosphoribosyltransferase (EC 2.4.2.7). Genes: apt (G3570_07075, A0A6M1T0W0)
  AMP + diphosphate = 5-phospho-alpha-D-ribose 1-diphosphate + adenine [RHEA:16609]

Pathway: AMP biosynthesis via salvage pathway (purine metabolism) in Halalkalibaculum roseum.
